Organism: Malus domestica
Source: MapMan bin assignment (PLAZA 5.0)

Genes assigned to this bin (1):
- MD09G1000100

MapMan bin: RNA processing > RNA 3'-end processing > mRNA polyadenylation > Cleavage Stimulatory Factor (CstF) complex > component CstF77/Rna14
Identifier: 16.3.1.3.1
Parent bin: RNA processing > RNA 3'-end processing > mRNA polyadenylation > Cleavage Stimulatory Factor (CstF) complex
